A KEGG organism pathway
Organism: Moritella viscosa (Prokaryotes > Bacteria > other Gammaproteobacteria > Moritella)
The steps and any description are KEGG's general ones. This genome's genes are matched to them by orthology.

## Reactions
- 1-Hydroxymethylnaphthalene => 1-Naphthaldehyde. 1-Hydroxymethylnaphthalene + NAD+ <=> 1-Naphthaldehyde + NADH + H+ (R06917, EC 1.1.1.1). Catalysed by S-(hydroxymethyl)glutathione dehydrogenase / alcohol dehydrogenase: adhC (MVIS_0167); acetaldehyde dehydrogenase / alcohol dehydrogenase: adhE (MVIS_3119); alcohol dehydrogenase: adhB (MVIS_0714), adhB (MVIS_3188).
- (2-Naphthyl)methanol => 2-Naphthaldehyde. (2-Naphthyl)methanol + NAD+ <=> 2-Naphthaldehyde + NADH + H+ (R06927, EC 1.1.1.1). Catalysed by S-(hydroxymethyl)glutathione dehydrogenase / alcohol dehydrogenase: adhC; acetaldehyde dehydrogenase / alcohol dehydrogenase: adhE; alcohol dehydrogenase: adhB.

This pathway is Naphthalene degradation - Moritella viscosa.
KEGG pathway mvs00626
Class: Metabolism > Xenobiotics biodegradation and metabolism
